Glycosylphosphatidylinositol-anchor biosynthesis in Zea mays

Class: Glycolipid biosynthesis. Proteins placed by automatic annotation (unreviewed entries).

Other members. Genes: B4FAI5, B4FCF2, B4FGJ6, B4FPF3, B4FSP7, B6SI00, B6SML3, B6STJ9, B6T4P5, B6T639, B6TKR0, B6U400, B6U559, B7ZZ07, C0HEU6, C0HFX5, C0HHS8, C0PGS0, C0PJE3, C4J9F9, ZEAMMB73_Zm00001d026629 (E7DDW7), LOC100278194 (A0A096QKK3), LOC103649516 (A0A1D6DQ57), LOC100193858 (A0A1D6EM32), LOC100383334 (A0A1D6ENE3), LOC103627347 (A0A1D6HBK4), LOC103627820 (A0A1D6HM67), LOC103633205 (A0A1D6ICE7), LOC103649951 (A0A1D6MPJ9), LOC103651634 (A0A1D6NN82), LOC100192727 (A0A1D6PKN8), Zm00001eb002240 (A0A804LCW5), LOC100275459 (A0A804LRF0), Zm00001eb066050 (A0A804M859), LOC100273079 (A0A804NTI1), LOC100273218 (A0A804P3C4), LOC100282184 (A0A804PL75), Zm00001eb345970 (A0A804QL13), LOC100383527 (A0A804QTE1), LOC100283695 (A0A804RR75)
